OTOP1
Organism: Homo sapiens
Evidence: text mining, prediction, high-throughput screens or automatic expansion of pathway diagrams; not curated as such by hand
Identifier: Q7RTM1
Protein name: Proton channel OTOP1

Text-mined or predicted regulation:
Transcription factors without a cited paper, each regulates transcription of OTOP1: CEBPA, CTCF, EGR1, ETS1, FOS, FOXA1, MITF [PAZAR, DoRothEA confidence D]